XMP biosynthesis via salvage pathway in Targowskia paracuniculus

Class: Purine metabolism. Proteins placed by automatic annotation (unreviewed entries).

Sub-pathway: XMP from xanthine
Step 1 of 1: xanthine phosphoribosyltransferase (EC 2.4.2.22); hypoxanthine phosphoribosyltransferase (EC 2.4.2.8). Genes: gpt (B0187_02230, A0A1T0AU88)
  XMP + diphosphate = xanthine + 5-phospho-alpha-D-ribose 1-diphosphate [RHEA:10800]
  GMP + diphosphate = guanine + 5-phospho-alpha-D-ribose 1-diphosphate [RHEA:25424]
  IMP + diphosphate = hypoxanthine + 5-phospho-alpha-D-ribose 1-diphosphate [RHEA:17973]
